# alpha-Linolenic acid metabolism - Pectobacterium aquaticum
KEGG pathway paqu00592
Organism: Pectobacterium aquaticum (Prokaryotes > Bacteria > Enterobacteria > Pectobacterium)
Genes are placed on KEGG's reference pathway by orthology. The organism may not use every step.
Class: Metabolism > Lipid metabolism

[Reactions]
3-Oxo-OPC8-CoA => OPC6-CoA. OPC6-CoA + Acetyl-CoA <=> CoA + 3-Oxo-OPC8-CoA (R07891, EC 2.3.1.16). Catalysed by acetyl-CoA acyltransferase: fadI (DMB82_0007215), fadA (DMB82_0018130).
3-Oxo-OPC6-CoA => OPC4-CoA. OPC4-CoA + Acetyl-CoA <=> CoA + 3-Oxo-OPC6-CoA (R07895, EC 2.3.1.16). Catalysed by acetyl-CoA acyltransferase: fadI, fadA.
3-Oxo-OPC4-CoA => (+)-7-Isojasmonic acid CoA. (+)-7-Isojasmonic acid CoA + Acetyl-CoA <=> CoA + 3-Oxo-OPC4-CoA (R07899, EC 2.3.1.16). Catalysed by acetyl-CoA acyltransferase: fadI, fadA.
Phosphatidylcholine => (9Z,12Z,15Z)-Octadecatrienoic acid. Phosphatidylcholine + H2O <=> 1-Acyl-sn-glycero-3-phosphocholine + (9Z,12Z,15Z)-Octadecatrienoic acid (R07859, EC 3.1.1.4). Catalysed by phospholipase A1/A2: pldA (DMB82_0019055).
Phosphatidylcholine => (9Z,12Z,15Z)-Octadecatrienoic acid. Phosphatidylcholine + H2O <=> 2-Acyl-sn-glycero-3-phosphocholine + (9Z,12Z,15Z)-Octadecatrienoic acid (R07860, EC 3.1.1.32). Catalysed by phospholipase A1/A2: pldA.
